L-serine biosynthesis in Flavobacterium defluvii

Class: Amino-acid biosynthesis. Proteins placed by automatic annotation (unreviewed entries).

Sub-pathway: L-serine from 3-phospho-D-glycerate
Step 2 of 3: phosphoserine transaminase (EC 2.6.1.52). Genes: serC (SAMN05443663_10277, A0A1M5HLX3)
  O-phospho-L-serine + 2-oxoglutarate = 3-phosphooxypyruvate + L-glutamate [RHEA:14329]
  4-(phosphooxy)-L-threonine + 2-oxoglutarate = (R)-3-hydroxy-2-oxo-4-phosphooxybutanoate + L-glutamate [RHEA:16573]
Step 3 of 3: phosphoserine phosphatase (EC 3.1.3.3). Genes: SAMN05443663_101211 (A0A1M5EQW1)
  O-phospho-L-serine + H2O = L-serine + phosphate [RHEA:21208]
  O-phospho-D-serine + H2O = D-serine + phosphate [RHEA:24873]
